L-threonine biosynthesis in Brucella grignonensis

Class: Amino-acid biosynthesis. Proteins placed by automatic annotation (unreviewed entries).

Sub-pathway: L-threonine from L-aspartate
Step 1 of 5: aspartate kinase (EC 2.7.2.4). Genes: CEV33_1351 (A0A256FBN2)
  L-aspartate + ATP = 4-phospho-L-aspartate + ADP [RHEA:23776]
Step 2 of 5: aspartate-semialdehyde dehydrogenase (EC 1.2.1.11). Genes: asd (CEV33_4377, A0A256FNN8)
  L-aspartate 4-semialdehyde + phosphate + NADP(+) = 4-phospho-L-aspartate + NADPH + H(+) [RHEA:24284]
Step 4 of 5: homoserine kinase (EC 2.7.1.39). Genes: thrB (CEV33_2447, A0A256F990)
  L-homoserine + ATP = O-phospho-L-homoserine + ADP + H(+) [RHEA:13985]
Step 5 of 5: threonine synthase (EC 4.2.3.1). Genes: thrC (CEV33_2456, A0A256F8B8)
  O-phospho-L-homoserine + H2O = L-threonine + phosphate [RHEA:10840]

Not placed at a step:
Other members. Genes: CEV33_0315 (A0A256FGD9)
